LOC107765238 targets (part 6 of 7)
Nicotiana tabacum, PlantRegMap

Genes with the motif in their promoter, continued:
LOC107811974, LOC107811978, LOC107811985, LOC107811987, LOC107811994, LOC107812002, LOC107812006, LOC107812007, LOC107812008, LOC107812012, LOC107812020, LOC107812025, LOC107812027, LOC107812034, LOC107812038, LOC107812044, LOC107812045, LOC107812047, LOC107812053, LOC107812055, LOC107812056, LOC107812068, LOC107812075, LOC107812100, LOC107812109,
LOC107812112, LOC107812114, LOC107812119, LOC107812128, LOC107812133, LOC107812142, LOC107812155, LOC107812157, LOC107812162, LOC107812163, LOC107812164, LOC107812175, LOC107812181, LOC107812183, LOC107812186, LOC107812197, LOC107812201, LOC107812208, LOC107812211, LOC107812217, LOC107812220, LOC107812232, LOC107812239, LOC107812241, LOC107812242,
LOC107812247, LOC107812248, LOC107812249, LOC107812252, LOC107812262, LOC107812273, LOC107812275, LOC107812278, LOC107812284, LOC107812289, LOC107812291, LOC107812306, LOC107812307, LOC107812311, LOC107812320, LOC107812330, LOC107812331, LOC107812333, LOC107812340, LOC107812346, LOC107812347, LOC107812349, LOC107812352, LOC107812355, LOC107812363,
LOC107812367, LOC107812375, LOC107812376, LOC107812379, LOC107812383, LOC107812388, LOC107812389, LOC107812390, LOC107812396, LOC107812404, LOC107812406, LOC107812407, LOC107812408, LOC107812416, LOC107812418, LOC107812435, LOC107812440, LOC107812446, LOC107812447, LOC107812448, LOC107812461, LOC107812462, LOC107812472, LOC107812483, LOC107812498,
LOC107812500, LOC107812505, LOC107812513, LOC107812514, LOC107812519, LOC107812520, LOC107812529, LOC107812544, LOC107812548, LOC107812549, LOC107812554, LOC107812559, LOC107812564, LOC107812570, LOC107812572, LOC107812583, LOC107812585, LOC107812588, LOC107812595, LOC107812599, LOC107812602, LOC107812617, LOC107812624, LOC107812629, LOC107812633,
LOC107812634, LOC107812638, LOC107812640, LOC107812647, LOC107812654, LOC107812655, LOC107812657, LOC107812658, LOC107812659, LOC107812661, LOC107812667, LOC107812670, LOC107812679, LOC107812681, LOC107812690, LOC107812694, LOC107812697, LOC107812698, LOC107812700, LOC107812705, LOC107812736, LOC107812738, LOC107812746, LOC107812751, LOC107812754,
LOC107812758, LOC107812760, LOC107812761, LOC107812765, LOC107812766, LOC107812780, LOC107812783, LOC107812788, LOC107812790, LOC107812792, LOC107812798, LOC107812803, LOC107812808, LOC107812809, LOC107812821, LOC107812827, LOC107812832, LOC107812837, LOC107812838, LOC107812839, LOC107812844, LOC107812847, LOC107812854, LOC107812855, LOC107812860,
LOC107812863, LOC107812880, LOC107812895, LOC107812897, LOC107812907, LOC107812913, LOC107812922, LOC107812925, LOC107812926, LOC107812929, LOC107812930, LOC107812935, LOC107812940, LOC107812947, LOC107812961, LOC107812962, LOC107812963, LOC107812967, LOC107812969, LOC107812970, LOC107812973, LOC107812980, LOC107812982, LOC107812988, LOC107813000,
LOC107813014, LOC107813026, LOC107813034, LOC107813037, LOC107813038, LOC107813042, LOC107813047, LOC107813062, LOC107813063, LOC107813064, LOC107813077, LOC107813084, LOC107813086, LOC107813092, LOC107813093, LOC107813098, LOC107813102, LOC107813106, LOC107813109, LOC107813114, LOC107813115, LOC107813124, LOC107813129, LOC107813132, LOC107813140,
LOC107813150, LOC107813153, LOC107813164, LOC107813181, LOC107813186, LOC107813188, LOC107813197, LOC107813198, LOC107813200, LOC107813206, LOC107813207, LOC107813221, LOC107813231, LOC107813237, LOC107813240, LOC107813243, LOC107813245, LOC107813261, LOC107813268, LOC107813278, LOC107813279, LOC107813285, LOC107813286, LOC107813307, LOC107813317,
LOC107813318, LOC107813319, LOC107813321, LOC107813322, LOC107813326, LOC107813345, LOC107813352, LOC107813370, LOC107813378, LOC107813381, LOC107813383, LOC107813387, LOC107813388, LOC107813389, LOC107813390, LOC107813395, LOC107813401, LOC107813402, LOC107813403, LOC107813411, LOC107813412, LOC107813419, LOC107813431, LOC107813443, LOC107813444,
LOC107813457, LOC107813458, LOC107813470, LOC107813472, LOC107813476, LOC107813486, LOC107813498, LOC107813499, LOC107813502, LOC107813510, LOC107813512, LOC107813526, LOC107813534, LOC107813545, LOC107813547, LOC107813549, LOC107813550, LOC107813590, LOC107813600, LOC107813603, LOC107813607, LOC107813611, LOC107813612, LOC107813613, LOC107813616,
LOC107813622, LOC107813633, LOC107813638, LOC107813640, LOC107813647, LOC107813648, LOC107813650, LOC107813658, LOC107813660, LOC107813666, LOC107813669, LOC107813673, LOC107813675, LOC107813684, LOC107813685, LOC107813687, LOC107813693, LOC107813695, LOC107813696, LOC107813697, LOC107813705, LOC107813715, LOC107813717, LOC107813718, LOC107813719,
LOC107813728, LOC107813753, LOC107813758, LOC107813763, LOC107813764, LOC107813766, LOC107813779, LOC107813781, LOC107813786, LOC107813799, LOC107813802, LOC107813806, LOC107813812, LOC107813813, LOC107813817, LOC107813823, LOC107813828, LOC107813836, LOC107813846, LOC107813849, LOC107813853, LOC107813857, LOC107813862, LOC107813865, LOC107813878,
LOC107813886, LOC107813891, LOC107813896, LOC107813897, LOC107813912, LOC107813915, LOC107813921, LOC107813923, LOC107813924, LOC107813934, LOC107813940, LOC107813957, LOC107813960, LOC107813961, LOC107813962, LOC107813969, LOC107813977, LOC107813979, LOC107813980, LOC107813982, LOC107813990, LOC107813993, LOC107814004, LOC107814006, LOC107814008,
LOC107814045, LOC107814046, LOC107814047, LOC107814051, LOC107814055, LOC107814059, LOC107814061, LOC107814063, LOC107814064, LOC107814068, LOC107814070, LOC107814080, LOC107814088, LOC107814090, LOC107814097, LOC107814102, LOC107814111, LOC107814113, LOC107814116, LOC107814120, LOC107814127, LOC107814129, LOC107814132, LOC107814135, LOC107814138,
LOC107814150, LOC107814151, LOC107814160, LOC107814174, LOC107814182, LOC107814184, LOC107814187, LOC107814191, LOC107814194, LOC107814195, LOC107814198, LOC107814200, LOC107814204, LOC107814210, LOC107814217, LOC107814226, LOC107814227, LOC107814228, LOC107814230, LOC107814231, LOC107814233, LOC107814240, LOC107814241, LOC107814255, LOC107814256,
LOC107814263, LOC107814265, LOC107814269, LOC107814277, LOC107814287, LOC107814288, LOC107814297, LOC107814302, LOC107814304, LOC107814306, LOC107814311, LOC107814323, LOC107814327, LOC107814329, LOC107814336, LOC107814338, LOC107814340, LOC107814346, LOC107814369, LOC107814371, LOC107814373, LOC107814380, LOC107814387, LOC107814392, LOC107814398,
LOC107814401, LOC107814402, LOC107814428, LOC107814430, LOC107814432, LOC107814433, LOC107814438, LOC107814446, LOC107814447, LOC107814454, LOC107814455, LOC107814456, LOC107814461, LOC107814462, LOC107814464, LOC107814468, LOC107814478, LOC107814489, LOC107814494, LOC107814496, LOC107814499, LOC107814500, LOC107814501, LOC107814505, LOC107814506,
LOC107814516, LOC107814525, LOC107814531, LOC107814555, LOC107814563, LOC107814571, LOC107814584, LOC107814587, LOC107814589, LOC107814603, LOC107814604, LOC107814620, LOC107814638, LOC107814655, LOC107814656, LOC107814661, LOC107814671, LOC107814672, LOC107814673, LOC107814679, LOC107814680, LOC107814682, LOC107814685, LOC107814689, LOC107814694,
LOC107814705, LOC107814707, LOC107814708, LOC107814711, LOC107814719, LOC107814733, LOC107814762, LOC107814764, LOC107814767, LOC107814769, LOC107814771, LOC107814774, LOC107814776, LOC107814782, LOC107814786, LOC107814799, LOC107814803, LOC107814808, LOC107814818, LOC107814828, LOC107814829, LOC107814840, LOC107814849, LOC107814853, LOC107814854,
LOC107814856, LOC107814869, LOC107814874, LOC107814875, LOC107814885, LOC107814891, LOC107814895, LOC107814907, LOC107814909, LOC107814910, LOC107814915, LOC107814920, LOC107814923, LOC107814936, LOC107814960, LOC107814972, LOC107814973, LOC107814974, LOC107814983, LOC107814986, LOC107814993, LOC107814996, LOC107814997, LOC107814999, LOC107815002,
LOC107815009, LOC107815013, LOC107815016, LOC107815023, LOC107815024, LOC107815026, LOC107815028, LOC107815042, LOC107815044, LOC107815047, LOC107815048, LOC107815058, LOC107815061, LOC107815066, LOC107815072, LOC107815075, LOC107815077, LOC107815081, LOC107815095, LOC107815107, LOC107815115, LOC107815117, LOC107815124, LOC107815131, LOC107815133,
LOC107815138, LOC107815139, LOC107815142, LOC107815144, LOC107815151, LOC107815159, LOC107815165, LOC107815169, LOC107815174, LOC107815178, LOC107815179, LOC107815182, LOC107815183, LOC107815192, LOC107815195, LOC107815201, LOC107815205, LOC107815218, LOC107815219, LOC107815223, LOC107815232, LOC107815233, LOC107815235, LOC107815238, LOC107815239,
LOC107815255, LOC107815264, LOC107815268, LOC107815290, LOC107815292, LOC107815297, LOC107815299, LOC107815300, LOC107815309, LOC107815312, LOC107815314, LOC107815316, LOC107815323, LOC107815327, LOC107815345, LOC107815349, LOC107815350, LOC107815357, LOC107815373, LOC107815384, LOC107815388, LOC107815389, LOC107815390, LOC107815394, LOC107815401,
LOC107815405, LOC107815406, LOC107815408, LOC107815409, LOC107815420, LOC107815425, LOC107815426, LOC107815435, LOC107815437, LOC107815456, LOC107815458, LOC107815461, LOC107815466, LOC107815484, LOC107815487, LOC107815489, LOC107815493, LOC107815495, LOC107815499, LOC107815501, LOC107815508, LOC107815519, LOC107815520, LOC107815521, LOC107815526,
LOC107815527, LOC107815532, LOC107815539, LOC107815542, LOC107815546, LOC107815547, LOC107815554, LOC107815561, LOC107815565, LOC107815567, LOC107815568, LOC107815580, LOC107815583, LOC107815585, LOC107815588, LOC107815589, LOC107815592, LOC107815601, LOC107815610, LOC107815611, LOC107815618, LOC107815620, LOC107815628, LOC107815635, LOC107815637,
LOC107815639, LOC107815647, LOC107815661, LOC107815662, LOC107815665, LOC107815669, LOC107815673, LOC107815684, LOC107815686, LOC107815693, LOC107815705, LOC107815710, LOC107815712, LOC107815720, LOC107815723, LOC107815724, LOC107815727, LOC107815735, LOC107815739, LOC107815745, LOC107815765, LOC107815769, LOC107815772, LOC107815778, LOC107815783,
LOC107815787, LOC107815789, LOC107815790, LOC107815796, LOC107815811, LOC107815815, LOC107815817, LOC107815821, LOC107815828, LOC107815850, LOC107815851, LOC107815855, LOC107815873, LOC107815883, LOC107815885, LOC107815886, LOC107815887, LOC107815904, LOC107815906, LOC107815907, LOC107815919, LOC107815926, LOC107815934, LOC107815939, LOC107815944,
LOC107815950, LOC107815951, LOC107815952, LOC107815954, LOC107815955, LOC107815959, LOC107815961, LOC107815976, LOC107815982, LOC107815983, LOC107815993, LOC107816007, LOC107816010, LOC107816021, LOC107816024, LOC107816031, LOC107816034, LOC107816039, LOC107816041, LOC107816050, LOC107816065, LOC107816072, LOC107816073, LOC107816077, LOC107816079,
LOC107816093, LOC107816096, LOC107816097, LOC107816098, LOC107816105, LOC107816110, LOC107816119, LOC107816120, LOC107816124, LOC107816127, LOC107816128, LOC107816129, LOC107816130, LOC107816139, LOC107816143, LOC107816148, LOC107816149, LOC107816160, LOC107816166, LOC107816175, LOC107816180, LOC107816187, LOC107816200, LOC107816218, LOC107816224,
LOC107816227, LOC107816245, LOC107816252, LOC107816255, LOC107816257, LOC107816265, LOC107816271, LOC107816282, LOC107816310, LOC107816317, LOC107816318, LOC107816320, LOC107816324, LOC107816326, LOC107816327, LOC107816328, LOC107816334, LOC107816346, LOC107816348, LOC107816350, LOC107816355, LOC107816357, LOC107816358, LOC107816370, LOC107816377,
LOC107816385, LOC107816398, LOC107816403, LOC107816413, LOC107816414, LOC107816418, LOC107816419, LOC107816440, LOC107816451, LOC107816455, LOC107816456, LOC107816477, LOC107816478, LOC107816479, LOC107816485, LOC107816512, LOC107816526, LOC107816536, LOC107816541, LOC107816546, LOC107816557, LOC107816558, LOC107816562, LOC107816565, LOC107816572,
LOC107816577, LOC107816587, LOC107816598, LOC107816599, LOC107816603, LOC107816608, LOC107816616, LOC107816617, LOC107816622, LOC107816646, LOC107816655, LOC107816659, LOC107816668, LOC107816674, LOC107816678, LOC107816679, LOC107816680, LOC107816692, LOC107816700, LOC107816703, LOC107816706, LOC107816707, LOC107816708, LOC107816710, LOC107816722,
LOC107816734, LOC107816743, LOC107816746, LOC107816748, LOC107816749, LOC107816754, LOC107816755, LOC107816756, LOC107816762, LOC107816764, LOC107816765, LOC107816774, LOC107816780, LOC107816785, LOC107816789, LOC107816798, LOC107816799, LOC107816803, LOC107816808, LOC107816810, LOC107816814, LOC107816819, LOC107816821, LOC107816828, LOC107816836,
LOC107816850, LOC107816853, LOC107816855, LOC107816858, LOC107816860, LOC107816863, LOC107816870, LOC107816888, LOC107816889, LOC107816890, LOC107816901, LOC107816904, LOC107816905, LOC107816907, LOC107816919, LOC107816923, LOC107816936, LOC107816938, LOC107816941, LOC107816942, LOC107816944, LOC107816947, LOC107816961, LOC107816962, LOC107816963,
LOC107816972, LOC107816973, LOC107816974, LOC107816975, LOC107816976, LOC107816978, LOC107816982, LOC107816983, LOC107816988, LOC107816991, LOC107817004, LOC107817007, LOC107817019, LOC107817029, LOC107817035, LOC107817045, LOC107817056, LOC107817061, LOC107817068, LOC107817071, LOC107817085, LOC107817087, LOC107817093, LOC107817098, LOC107817105,
LOC107817107, LOC107817108, LOC107817111, LOC107817121, LOC107817125, LOC107817126, LOC107817127, LOC107817131, LOC107817142, LOC107817146, LOC107817162, LOC107817171, LOC107817195, LOC107817202, LOC107817214, LOC107817216, LOC107817221, LOC107817222, LOC107817225, LOC107817226, LOC107817234, LOC107817259, LOC107817270, LOC107817274, LOC107817284,
LOC107817286, LOC107817288, LOC107817291, LOC107817295, LOC107817296, LOC107817297, LOC107817301, LOC107817312, LOC107817313, LOC107817314, LOC107817321, LOC107817322, LOC107817325, LOC107817326, LOC107817329, LOC107817338, LOC107817342, LOC107817343, LOC107817354, LOC107817355, LOC107817356, LOC107817359, LOC107817360, LOC107817361, LOC107817364,
LOC107817365, LOC107817373, LOC107817374, LOC107817376, LOC107817380, LOC107817384, LOC107817392, LOC107817395, LOC107817399, LOC107817406, LOC107817409, LOC107817410, LOC107817420, LOC107817422, LOC107817423, LOC107817433, LOC107817437, LOC107817438, LOC107817449, LOC107817452, LOC107817471, LOC107817472, LOC107817473, LOC107817480, LOC107817482,
LOC107817490, LOC107817500, LOC107817519, LOC107817521, LOC107817543, LOC107817544, LOC107817549, LOC107817552, LOC107817553, LOC107817562, LOC107817574, LOC107817577, LOC107817582, LOC107817587, LOC107817590, LOC107817592, LOC107817595, LOC107817598, LOC107817599, LOC107817600, LOC107817602, LOC107817606, LOC107817629, LOC107817630, LOC107817635,
LOC107817637, LOC107817638, LOC107817646, LOC107817649, LOC107817650, LOC107817651, LOC107817655, LOC107817667, LOC107817681, LOC107817685, LOC107817691, LOC107817700, LOC107817716, LOC107817725, LOC107817730, LOC107817745, LOC107817776, LOC107817785, LOC107817791, LOC107817797, LOC107817798, LOC107817802, LOC107817803, LOC107817807, LOC107817816,
LOC107817825, LOC107817828, LOC107817835, LOC107817836, LOC107817851, LOC107817853, LOC107817861, LOC107817873, LOC107817881, LOC107817882, LOC107817891, LOC107817895, LOC107817904, LOC107817917, LOC107817927, LOC107817928, LOC107817929, LOC107817942, LOC107817944, LOC107817973, LOC107817998, LOC107818001, LOC107818002, LOC107818011, LOC107818013,
LOC107818017, LOC107818018, LOC107818023, LOC107818033, LOC107818043, LOC107818044, LOC107818049, LOC107818081, LOC107818082, LOC107818093, LOC107818094, LOC107818097, LOC107818103, LOC107818105, LOC107818110, LOC107818116, LOC107818118, LOC107818120, LOC107818132, LOC107818139, LOC107818144, LOC107818149, LOC107818154, LOC107818156, LOC107818160,
LOC107818167, LOC107818170, LOC107818177, LOC107818196, LOC107818205, LOC107818216, LOC107818223, LOC107818224, LOC107818235, LOC107818243, LOC107818245, LOC107818257, LOC107818259, LOC107818264, LOC107818268, LOC107818279, LOC107818281, LOC107818283, LOC107818286, LOC107818289, LOC107818290, LOC107818292, LOC107818296, LOC107818299, LOC107818309,
LOC107818315, LOC107818319, LOC107818320, LOC107818321, LOC107818331, LOC107818338, LOC107818343, LOC107818344, LOC107818345, LOC107818348, LOC107818357, LOC107818364, LOC107818367, LOC107818370, LOC107818373, LOC107818385, LOC107818390, LOC107818392, LOC107818393, LOC107818398, LOC107818400, LOC107818402, LOC107818404, LOC107818407, LOC107818414,
LOC107818417, LOC107818431, LOC107818432, LOC107818434, LOC107818436, LOC107818438, LOC107818451, LOC107818464, LOC107818466, LOC107818479, LOC107818481, LOC107818485, LOC107818486, LOC107818488, LOC107818489, LOC107818491, LOC107818494, LOC107818506, LOC107818510, LOC107818522, LOC107818528, LOC107818533, LOC107818534, LOC107818535, LOC107818539,
LOC107818544, LOC107818553, LOC107818559, LOC107818562, LOC107818569, LOC107818570, LOC107818571, LOC107818577, LOC107818579, LOC107818580, LOC107818581, LOC107818583, LOC107818588, LOC107818589, LOC107818593, LOC107818616, LOC107818618, LOC107818622, LOC107818623, LOC107818626, LOC107818630, LOC107818636, LOC107818637, LOC107818641, LOC107818644,
LOC107818647, LOC107818652, LOC107818673, LOC107818691, LOC107818696, LOC107818703, LOC107818706, LOC107818714, LOC107818718, LOC107818727, LOC107818737, LOC107818744, LOC107818745, LOC107818752, LOC107818755, LOC107818761, LOC107818776, LOC107818790, LOC107818797, LOC107818802, LOC107818809, LOC107818810, LOC107818819, LOC107818822, LOC107818825,
LOC107818829, LOC107818831, LOC107818833, LOC107818837, LOC107818846, LOC107818851, LOC107818863, LOC107818872, LOC107818875, LOC107818878, LOC107818886, LOC107818890, LOC107818892, LOC107818897, LOC107818902, LOC107818904, LOC107818910, LOC107818913, LOC107818915, LOC107818916, LOC107818921, LOC107818935, LOC107818938, LOC107818960, LOC107818961,
LOC107818963, LOC107818967, LOC107818969, LOC107818975, LOC107818977, LOC107818979, LOC107818980, LOC107818983, LOC107818999, LOC107819004, LOC107819007, LOC107819025, LOC107819038, LOC107819041, LOC107819048, LOC107819064, LOC107819065, LOC107819066, LOC107819067, LOC107819074, LOC107819079, LOC107819082, LOC107819090, LOC107819091, LOC107819094,
LOC107819095, LOC107819096, LOC107819104, LOC107819109, LOC107819123, LOC107819128, LOC107819135, LOC107819147, LOC107819151, LOC107819160, LOC107819164, LOC107819192, LOC107819195, LOC107819199, LOC107819203, LOC107819211, LOC107819212, LOC107819213, LOC107819218, LOC107819219, LOC107819220, LOC107819233, LOC107819237, LOC107819240, LOC107819245,
LOC107819255, LOC107819260, LOC107819269, LOC107819270, LOC107819276, LOC107819277, LOC107819283, LOC107819288, LOC107819294, LOC107819301, LOC107819302, LOC107819304, LOC107819308, LOC107819324, LOC107819329, LOC107819338, LOC107819341, LOC107819343, LOC107819345, LOC107819355, LOC107819364, LOC107819370, LOC107819377, LOC107819382, LOC107819383,
LOC107819390, LOC107819392, LOC107819397, LOC107819404, LOC107819420, LOC107819423, LOC107819442, LOC107819450, LOC107819454, LOC107819457, LOC107819458, LOC107819462, LOC107819473, LOC107819478, LOC107819485, LOC107819489, LOC107819501, LOC107819502, LOC107819504, LOC107819507, LOC107819508, LOC107819510, LOC107819511, LOC107819512, LOC107819514,
LOC107819519, LOC107819523, LOC107819529, LOC107819531, LOC107819540, LOC107819553, LOC107819554, LOC107819555, LOC107819565, LOC107819569, LOC107819570, LOC107819571, LOC107819581, LOC107819582, LOC107819586, LOC107819587, LOC107819588, LOC107819591, LOC107819611, LOC107819620, LOC107819622, LOC107819631, LOC107819633, LOC107819634, LOC107819648,
LOC107819653, LOC107819656, LOC107819663, LOC107819664, LOC107819668, LOC107819669, LOC107819671, LOC107819672, LOC107819673, LOC107819674, LOC107819688, LOC107819689, LOC107819693, LOC107819695, LOC107819698, LOC107819712, LOC107819719, LOC107819721, LOC107819725, LOC107819730, LOC107819734, LOC107819737, LOC107819739, LOC107819743, LOC107819747,
LOC107819763, LOC107819774, LOC107819788, LOC107819794, LOC107819795, LOC107819800, LOC107819806, LOC107819807, LOC107819811, LOC107819817, LOC107819824, LOC107819829, LOC107819832, LOC107819848, LOC107819858, LOC107819868, LOC107819869, LOC107819872, LOC107819882, LOC107819885, LOC107819889, LOC107819890, LOC107819892, LOC107819912, LOC107819913,
LOC107819919, LOC107819953, LOC107819969, LOC107819971, LOC107819977, LOC107819980, LOC107819982, LOC107819989, LOC107819998, LOC107820000, LOC107820005, LOC107820019, LOC107820024, LOC107820026, LOC107820028, LOC107820029, LOC107820032, LOC107820036, LOC107820038, LOC107820048, LOC107820050, LOC107820055, LOC107820056, LOC107820059, LOC107820062,
LOC107820066, LOC107820090, LOC107820093, LOC107820097, LOC107820100, LOC107820110, LOC107820111, LOC107820119, LOC107820121, LOC107820129, LOC107820133, LOC107820134, LOC107820135, LOC107820138, LOC107820140, LOC107820143, LOC107820149, LOC107820152, LOC107820157, LOC107820159, LOC107820168, LOC107820169, LOC107820181, LOC107820185, LOC107820187,
LOC107820195, LOC107820201, LOC107820205, LOC107820209, LOC107820211, LOC107820230, LOC107820237, LOC107820255, LOC107820256, LOC107820261, LOC107820267, LOC107820278, LOC107820280, LOC107820286, LOC107820287, LOC107820294, LOC107820309, LOC107820319, LOC107820321, LOC107820339, LOC107820343, LOC107820345, LOC107820365, LOC107820369, LOC107820372,
LOC107820374, LOC107820382, LOC107820397, LOC107820399, LOC107820403, LOC107820418, LOC107820421, LOC107820423, LOC107820435, LOC107820443, LOC107820451, LOC107820452, LOC107820453, LOC107820468, LOC107820470, LOC107820477, LOC107820500, LOC107820501, LOC107820505, LOC107820512, LOC107820517, LOC107820518, LOC107820524, LOC107820529, LOC107820534,
LOC107820535, LOC107820536, LOC107820538, LOC107820549, LOC107820553, LOC107820554, LOC107820560, LOC107820566, LOC107820570, LOC107820598, LOC107820604, LOC107820608, LOC107820610, LOC107820621, LOC107820622, LOC107820625, LOC107820635, LOC107820643, LOC107820649, LOC107820668, LOC107820673, LOC107820674, LOC107820689, LOC107820691, LOC107820696,
LOC107820701, LOC107820703, LOC107820717, LOC107820718, LOC107820721, LOC107820723, LOC107820733, LOC107820734, LOC107820735, LOC107820746, LOC107820753, LOC107820756, LOC107820763, LOC107820766, LOC107820767, LOC107820772, LOC107820773, LOC107820775, LOC107820779, LOC107820788, LOC107820789, LOC107820795, LOC107820806, LOC107820811, LOC107820814,
LOC107820815, LOC107820816, LOC107820817, LOC107820818, LOC107820819, LOC107820822, LOC107820823, LOC107820827, LOC107820840, LOC107820841, LOC107820843, LOC107820844, LOC107820845, LOC107820852, LOC107820860, LOC107820866, LOC107820868, LOC107820876, LOC107820883, LOC107820886, LOC107820888, LOC107820889, LOC107820904, LOC107820915, LOC107820918,
LOC107820920, LOC107820926, LOC107820932, LOC107820938, LOC107820939, LOC107820945, LOC107820951, LOC107820966, LOC107820968, LOC107820970, LOC107820980, LOC107820987, LOC107820988, LOC107820989, LOC107821000, LOC107821004, LOC107821011, LOC107821017, LOC107821018, LOC107821020, LOC107821021, LOC107821040, LOC107821041, LOC107821049, LOC107821054,
LOC107821060, LOC107821068, LOC107821088, LOC107821097, LOC107821098, LOC107821106, LOC107821116, LOC107821117, LOC107821118, LOC107821126, LOC107821132, LOC107821133, LOC107821135, LOC107821140, LOC107821145, LOC107821157, LOC107821158, LOC107821159, LOC107821166, LOC107821173, LOC107821178, LOC107821181, LOC107821190, LOC107821192, LOC107821215,
LOC107821220, LOC107821234, LOC107821235, LOC107821237, LOC107821238, LOC107821245, LOC107821247, LOC107821252, LOC107821256, LOC107821262, LOC107821264, LOC107821268, LOC107821270, LOC107821276, LOC107821279, LOC107821287, LOC107821292, LOC107821309, LOC107821310, LOC107821314, LOC107821321, LOC107821322, LOC107821325, LOC107821329, LOC107821336,
LOC107821346, LOC107821358, LOC107821370, LOC107821377, LOC107821378, LOC107821379, LOC107821381, LOC107821383, LOC107821395, LOC107821398, LOC107821402, LOC107821404, LOC107821405, LOC107821408, LOC107821409, LOC107821410, LOC107821419, LOC107821421, LOC107821432, LOC107821438, LOC107821448, LOC107821453, LOC107821459, LOC107821463, LOC107821465,
LOC107821466, LOC107821472, LOC107821473, LOC107821474, LOC107821475, LOC107821478, LOC107821482, LOC107821486, LOC107821491, LOC107821496, LOC107821500, LOC107821502, LOC107821503, LOC107821518, LOC107821523, LOC107821525, LOC107821526, LOC107821537, LOC107821538, LOC107821552, LOC107821554, LOC107821555, LOC107821556, LOC107821559, LOC107821565,
LOC107821590, LOC107821605, LOC107821613, LOC107821614, LOC107821620, LOC107821624, LOC107821655, LOC107821660, LOC107821661, LOC107821669, LOC107821671, LOC107821674, LOC107821691, LOC107821692, LOC107821700, LOC107821706, LOC107821722, LOC107821727, LOC107821734, LOC107821736, LOC107821746, LOC107821753, LOC107821758, LOC107821765, LOC107821766,
LOC107821775, LOC107821778, LOC107821780, LOC107821785, LOC107821799, LOC107821817, LOC107821818, LOC107821819, LOC107821829, LOC107821832, LOC107821833, LOC107821837, LOC107821838, LOC107821843, LOC107821844, LOC107821851, LOC107821853, LOC107821854, LOC107821855, LOC107821857, LOC107821861, LOC107821864, LOC107821866, LOC107821871, LOC107821878,
LOC107821881, LOC107821884, LOC107821887, LOC107821897, LOC107821907, LOC107821912, LOC107821920, LOC107821924, LOC107821930, LOC107821958, LOC107821961, LOC107821974, LOC107821981, LOC107822002, LOC107822004, LOC107822009, LOC107822012, LOC107822021, LOC107822030, LOC107822034, LOC107822035, LOC107822037, LOC107822041, LOC107822042, LOC107822050,
LOC107822051, LOC107822056, LOC107822058, LOC107822059, LOC107822061, LOC107822075, LOC107822076, LOC107822079, LOC107822088, LOC107822099, LOC107822104, LOC107822110, LOC107822111, LOC107822128, LOC107822133, LOC107822138, LOC107822145, LOC107822147, LOC107822150, LOC107822151, LOC107822153, LOC107822163, LOC107822174, LOC107822178, LOC107822189,
LOC107822190, LOC107822191, LOC107822195, LOC107822204, LOC107822206, LOC107822217, LOC107822229, LOC107822230, LOC107822242, LOC107822243, LOC107822250, LOC107822257, LOC107822259, LOC107822263, LOC107822264, LOC107822266, LOC107822271, LOC107822277, LOC107822282, LOC107822283, LOC107822285, LOC107822292, LOC107822301, LOC107822311, LOC107822318,
LOC107822324, LOC107822330, LOC107822331, LOC107822350, LOC107822371, LOC107822374, LOC107822379, LOC107822381, LOC107822384, LOC107822389, LOC107822390, LOC107822398, LOC107822403, LOC107822406, LOC107822412, LOC107822426, LOC107822432, LOC107822438, LOC107822447, LOC107822452, LOC107822456, LOC107822464, LOC107822470, LOC107822485, LOC107822488,
LOC107822489, LOC107822492, LOC107822500, LOC107822505, LOC107822511, LOC107822519, LOC107822521, LOC107822526, LOC107822530, LOC107822535, LOC107822558, LOC107822561, LOC107822575, LOC107822580, LOC107822585, LOC107822587, LOC107822592, LOC107822594, LOC107822596, LOC107822598, LOC107822601, LOC107822603, LOC107822613, LOC107822616, LOC107822625
